Organism: Mycobacterium kyorinense. Proteins placed by automatic annotation (unreviewed entries).

Sub-pathway: 1,4-dihydroxy-2-naphthoate from chorismate
Step 2 of 7: 2-succinyl-5-enolpyruvyl-6-hydroxy-3-cyclohexene-1-carboxylic-acid synthase (EC 2.2.1.9). Genes: menD (AWC14_13950, A0A1X1XGW1)
  isochorismate + 2-oxoglutarate + H(+) = 5-enolpyruvoyl-6-hydroxy-2-succinyl-cyclohex-3-ene-1-carboxylate + CO2 [RHEA:25593]
Step 4 of 7: o-succinylbenzoate synthase (EC 4.2.1.113). Genes: menC (AWC14_13925, A0A1X1XGY7)
  (1R,6R)-6-hydroxy-2-succinyl-cyclohexa-2,4-diene-1-carboxylate = 2-succinylbenzoate + H2O [RHEA:10196]
Step 6 of 7: 1,4-dihydroxy-2-naphthoyl-CoA synthase (EC 4.1.3.36). Genes: menB (AWC14_13895, A0A1X1XH02)
  2-succinylbenzoyl-CoA + H(+) = 1,4-dihydroxy-2-naphthoyl-CoA + H2O [RHEA:26562]

Pathway: 1,4-dihydroxy-2-naphthoate biosynthesis (quinol/quinone metabolism) in Mycobacterium kyorinense.
